D-alanine biosynthesis in Bifidobacterium leontopitheci

Class: Amino-acid biosynthesis. Proteins placed by automatic annotation (unreviewed entries).

Sub-pathway: D-alanine from L-alanine
Step 1 of 1: alanine racemase (EC 5.1.1.1). Genes: F7D09_0280 (A0A6I1GHI0)
  L-alanine = D-alanine [RHEA:20249]
